Pathway: Aminoacyl-tRNA biosynthesis - Vulcanisaeta distributa
KEGG pathway vdi00970
Organism: Vulcanisaeta distributa (Prokaryotes > Archaea > Thermoproteota > Vulcanisaeta)
Genes are placed on KEGG's reference pathway by orthology. The organism may not use every step.
Class: Genetic Information Processing > Translation

Reactions:
  L-Tyrosine => L-Tyrosyl-tRNA(Tyr). ATP + L-Tyrosine + tRNA(Tyr) <=> AMP + Diphosphate + L-Tyrosyl-tRNA(Tyr) (R02918, EC 6.1.1.1). Catalysed by tyrosyl-tRNA synthetase: Vdis_1745.
  L-Alanine => L-Alanyl-tRNA. ATP + L-Alanine + tRNA(Ala) <=> AMP + Diphosphate + L-Alanyl-tRNA (R03038, EC 6.1.1.7). Catalysed by alanyl-tRNA synthetase: Vdis_0016.
  L-Arginine => L-Arginyl-tRNA(Arg). ATP + L-Arginine + tRNA(Arg) <=> AMP + Diphosphate + L-Arginyl-tRNA(Arg) (R03646, EC 6.1.1.19). Catalysed by arginyl-tRNA synthetase: Vdis_1208.
  L-Aspartate => L-Aspartyl-tRNA(Asn). ATP + L-Aspartate + tRNA(Asn) <=> AMP + Diphosphate + L-Aspartyl-tRNA(Asn) (R03647, EC 6.1.1.23). Catalysed by nondiscriminating aspartyl-tRNA synthetase: Vdis_2301.
  L-Asparagine => L-Asparaginyl-tRNA(Asn). ATP + L-Asparagine + tRNA(Asn) <=> AMP + Diphosphate + L-Asparaginyl-tRNA(Asn) (R03648, EC 6.1.1.22). Catalysed by asparaginyl-tRNA synthetase: Vdis_1474, Vdis_0989.
  L-Cysteine => L-Cysteinyl-tRNA(Cys). ATP + L-Cysteine + tRNA(Cys) <=> AMP + Diphosphate + L-Cysteinyl-tRNA(Cys) (R03650, EC 6.1.1.16). Catalysed by cysteinyl-tRNA synthetase: Vdis_0366.
  Glutaminyl-tRNA => L-Glutamyl-tRNA(Gln). Glutaminyl-tRNA + L-Glutamate + Orthophosphate + ADP <=> L-Glutamyl-tRNA(Gln) + L-Glutamine + ATP + H2O (R03905, EC 6.3.5.7). Catalysed by glutamyl-tRNA(Gln) amidotransferase subunit E: Vdis_2246; glutamyl-tRNA(Gln) amidotransferase subunit D: Vdis_2447.
  Glycine => Glycyl-tRNA(Gly). ATP + Glycine + tRNA(Gly) <=> AMP + Diphosphate + Glycyl-tRNA(Gly) (R03654, EC 6.1.1.14). Catalysed by glycyl-tRNA synthetase: Vdis_1932.
  L-Histidine => L-Histidyl-tRNA(His). ATP + L-Histidine + tRNA(His) <=> AMP + Diphosphate + L-Histidyl-tRNA(His) (R03655, EC 6.1.1.21). Catalysed by histidyl-tRNA synthetase: Vdis_0550.
  L-Isoleucine => L-Isoleucyl-tRNA(Ile). ATP + L-Isoleucine + tRNA(Ile) <=> AMP + Diphosphate + L-Isoleucyl-tRNA(Ile) (R03656, EC 6.1.1.5). Catalysed by isoleucyl-tRNA synthetase: Vdis_1286.
  L-Leucine => L-Leucyl-tRNA. ATP + L-Leucine + tRNA(Leu) <=> AMP + Diphosphate + L-Leucyl-tRNA (R03657, EC 6.1.1.4). Catalysed by leucyl-tRNA synthetase: Vdis_0713.
  L-Lysine => L-Lysyl-tRNA. ATP + L-Lysine + tRNA(Lys) <=> AMP + Diphosphate + L-Lysyl-tRNA (R03658, EC 6.1.1.6). Catalysed by lysyl-tRNA synthetase, class I: Vdis_2002.
  L-Methionine => L-Methionyl-tRNA. ATP + L-Methionine + tRNA(Met) <=> AMP + Diphosphate + L-Methionyl-tRNA (R03659, EC 6.1.1.10). Catalysed by methionyl-tRNA synthetase: Vdis_1868.
  L-Phenylalanine => L-Phenylalanyl-tRNA(Phe). ATP + L-Phenylalanine + tRNA(Phe) <=> AMP + Diphosphate + L-Phenylalanyl-tRNA(Phe) (R03660, EC 6.1.1.20). Catalysed by phenylalanyl-tRNA synthetase alpha chain: Vdis_1969; phenylalanyl-tRNA synthetase beta chain: Vdis_1959.
  L-Proline => L-Prolyl-tRNA(Pro). ATP + L-Proline + tRNA(Pro) <=> AMP + Diphosphate + L-Prolyl-tRNA(Pro) (R03661, EC 6.1.1.15). Catalysed by prolyl-tRNA synthetase: Vdis_1010.
  L-Serine => L-Seryl-tRNA(Ser). ATP + L-Serine + tRNA(Ser) <=> AMP + Diphosphate + L-Seryl-tRNA(Ser) (R03662, EC 6.1.1.11). Catalysed by seryl-tRNA synthetase: Vdis_1985.
  L-Threonine => L-Threonyl-tRNA(Thr). ATP + L-Threonine + tRNA(Thr) <=> AMP + Diphosphate + L-Threonyl-tRNA(Thr) (R03663, EC 6.1.1.3). Catalysed by threonyl-tRNA synthetase: Vdis_0940.
  L-Tryptophan => L-Tryptophanyl-tRNA(Trp). ATP + L-Tryptophan + tRNA(Trp) <=> AMP + Diphosphate + L-Tryptophanyl-tRNA(Trp) (R03664, EC 6.1.1.2). Catalysed by tryptophanyl-tRNA synthetase: Vdis_1637.
  L-Valine => L-Valyl-tRNA(Val). ATP + L-Valine + tRNA(Val) <=> AMP + Diphosphate + L-Valyl-tRNA(Val) (R03665, EC 6.1.1.9). Catalysed by valyl-tRNA synthetase: Vdis_0049.
  L-Aspartate => L-Aspartyl-tRNA(Asp). tRNA(Asp) + L-Aspartate + ATP <=> L-Aspartyl-tRNA(Asp) + Diphosphate + AMP (R05577, EC 6.1.1.23). Catalysed by nondiscriminating aspartyl-tRNA synthetase: Vdis_2301.
  L-Glutamate => L-Glutamyl-tRNA(Glu). tRNA(Glu) + L-Glutamate + ATP <=> L-Glutamyl-tRNA(Glu) + Diphosphate + AMP (R05578, EC 6.1.1.17). Catalysed by glutamyl-tRNA synthetase: Vdis_2494.
  L-Serine => L-Seryl-tRNA(Sec). ATP + L-Serine + tRNA(Sec) <=> AMP + Diphosphate + L-Seryl-tRNA(Sec) (R08218, EC 6.1.1.11). Catalysed by seryl-tRNA synthetase: Vdis_1985.

Other genes on the map:
  Vdis_R0035: tRNA-Ala [K14218]
  Vdis_R0032: tRNA-Ala [K14218]
  Vdis_R0033: tRNA-Ala [K14218]
  Vdis_R0040: tRNA-Arg [K14219]
  Vdis_R0030: tRNA-Arg [K14219]
  Vdis_R0048: tRNA-Arg [K14219]
  Vdis_R0024: tRNA-Arg [K14219]
  Vdis_R0049: tRNA-Arg [K14219]
  Vdis_R0034: tRNA-Asn [K14220]
  Vdis_R0044: tRNA-Asp [K14221]
  Vdis_R0041: tRNA-Cys [K14222]
  Vdis_R0022: tRNA-Gln [K14223]
  Vdis_R0016: tRNA-Gln [K14223]
  Vdis_R0001: tRNA-Glu [K14224]
  Vdis_R0038: tRNA-Glu [K14224]
  Vdis_R0006: tRNA-Gly [K14225]
  Vdis_R0009: tRNA-Gly [K14225]
  Vdis_R0043: tRNA-Gly [K14225]
  Vdis_R0046: tRNA-His [K14226]
  Vdis_R0008: tRNA-Leu [K14228]
  Vdis_R0039: tRNA-Leu [K14228]
  Vdis_R0014: tRNA-Leu [K14228]
  Vdis_R0025: tRNA-Leu [K14228]
  Vdis_R0013: tRNA-Lys [K14229]
  Vdis_R0027: tRNA-Lys [K14229]
  Vdis_R0007: tRNA-Met [K14230]
  Vdis_R0020: tRNA-Phe [K14231]
  Vdis_R0029: tRNA-Pro [K14232]
  Vdis_R0023: tRNA-Ser [K14233]
  Vdis_R0037: tRNA-Ser [K14233]
  Vdis_R0004: tRNA-Ser [K14233]
  Vdis_R0019: tRNA-Thr [K14234]
  Vdis_R0021: tRNA-Trp [K14235]
  Vdis_R0015: tRNA-Tyr [K14236]
  Vdis_R0002: tRNA-Val [K14237]
  Vdis_R0017: tRNA-Val [K14237]
  Vdis_R0012: tRNA-Sec [K14238]
